Organism: Lotus japonicus
Source: MapMan bin assignment (PLAZA 5.0)

Genes assigned to this bin (1):
- Lj1g0007284

MapMan bin: Photosynthesis > photophosphorylation > chlororespiration > NADH dehydrogenase-like (NDH) complex > subcomplex B > component PnsB4/NDF6
Identifier: 1.1.8.1.3.4
Parent bin: Photosynthesis > photophosphorylation > chlororespiration > NADH dehydrogenase-like (NDH) complex > subcomplex B
